L-valine degradation in Acinetobacter haemolyticus CIP 64.3 = MTCC 9819

Class: Amino-acid degradation. Proteins placed by automatic annotation (unreviewed entries).

Member: 3-hydroxyisobutyrate dehydrogenase (EC 1.1.1.31). Genes: F927_00281 (N9FFZ8)
  3-hydroxy-2-methylpropanoate + NAD(+) = 2-methyl-3-oxopropanoate + NADH + H(+) [RHEA:17681]
